Organism: Rattus norvegicus (translated from human by orthology)
Evidence: text mining, prediction, high-throughput screens or automatic expansion of pathway diagrams; not curated as such by hand

Text-mined or predicted regulation:
Transcription factors without a cited paper, each regulates transcription of [this gene product]: A0A8I5ZMQ8, Ets1, Fos, Foxp1, Hnf4a, Tfap2c [PAZAR, DoRothEA confidence D]; A6IXY6, Atf3, Taf1, Tbp [ENCODE-proximal]

Target: Crls1
Identifier: Q5U2V5
Protein name: Cardiolipin synthase (CMP-forming)